One subsystem of Aeromonas_bestiarum_S6_bc6__testmultiplegenomes_RAST_fbamodel_SEED_model (TheMEMOLab/SalmonMicrobialGenomeAtlas_SMGA), a genome-scale metabolic model of Aeromonas bestiarum: 14 reactions and 15 genes.
The model file names no subsystems; reactions are grouped by the subsystem or pathway that their identifiers have in BiGG, VMH, KEGG or MetaCyc, so a group may be only a fragment of its pathway.

- H2O + Phosphoenolpyruvate + N-Acetyl-D-mannosamine => Phosphate + Neu5Ac in the cytosol_0. phosphoenolpyruvate N acetyl D mannosamine C 1 carboxyvinyltransferase phosphate hydrolysing 2 carboxy 2 oxoethyl forming (EC 2.5.1.56, 4.1.3.19), encoded by Aeromonas_bestiarum_S6_bc6__testmultiplegenomes.RAST.CDS.1922.
- CTP + Neu5Ac => PPi + H+ + CMP-N-acetylneuraminate in the cytosol_0. CTP N acetylneuraminate cytidylyltransferase (EC 2.7.7.43), encoded by Aeromonas_bestiarum_S6_bc6__testmultiplegenomes.RAST.CDS.1921.
- NADP + UDP-MurNAc <=> NADPH + H+ + UDP-N-acetylglucosamine enolpyruvate in the cytosol_0. UDP-N-acetylmuramate:NADP+ oxidoreductase (EC 1.1.1.158, 1.3.1.98), encoded by Aeromonas_bestiarum_S6_bc6__testmultiplegenomes.RAST.CDS.3363.
- H2O + Chitobiose => 2 N-Acetyl-D-glucosamine in the cytosol_0. chitobiose N acetylglucosaminohydrolase (EC 3.2.1.52), encoded by Aeromonas_bestiarum_S6_bc6__testmultiplegenomes.RAST.CDS.248 or Aeromonas_bestiarum_S6_bc6__testmultiplegenomes.RAST.CDS.2162 or Aeromonas_bestiarum_S6_bc6__testmultiplegenomes.RAST.CDS.249.
- ATP + N-Acetyl-D-glucosamine => ADP + H+ + N-Acetyl-D-glucosamine 6-phosphate in the cytosol_0. ATP:N-acetyl-D-glucosamine 6-phosphotransferase (EC 2.7.1.59), encoded by Aeromonas_bestiarum_S6_bc6__testmultiplegenomes.RAST.CDS.210.
- H2O + N-Acetyl-D-glucosamine 6-phosphate <=> Acetate + D-Glucosamine phosphate in the cytosol_0. N-Acetyl-D-glucosamine-6-phosphate amidohydrolase (EC 3.5.1.25), encoded by Aeromonas_bestiarum_S6_bc6__testmultiplegenomes.RAST.CDS.2165 or Aeromonas_bestiarum_S6_bc6__testmultiplegenomes.RAST.CDS.2815.
- H2O + D-Glucosamine phosphate => NH3 + D-fructose-6-phosphate in the cytosol_0. D glucosamine 6 phosphate aminohydrolase ketol isomerizing (EC 3.5.99.6), encoded by Aeromonas_bestiarum_S6_bc6__testmultiplegenomes.RAST.CDS.2164.
- D-Glucosamine1-phosphate <=> D-Glucosamine phosphate in the cytosol_0. D-Glucosamine 1-phosphate 1,6-phosphomutase (EC 5.4.2.10), encoded by Aeromonas_bestiarum_S6_bc6__testmultiplegenomes.RAST.CDS.2604.
- NAD + UDPglucuronate => NADH + CO2 + UDP-L-Ara4O in the cytosol_0. rxn07473 (EC 1.1.1.305), encoded by Aeromonas_bestiarum_S6_bc6__testmultiplegenomes.RAST.CDS.2630.
- L-Glutamate + UDP-L-Ara4O <=> 2-Oxoglutarate + UDP-L-Ara4N in the cytosol_0. rxn07474 (EC 2.6.1.87, 2.6.1.92), encoded by Aeromonas_bestiarum_S6_bc6__testmultiplegenomes.RAST.CDS.2628.
- 10-Formyltetrahydrofolate + UDP-L-Ara4N <=> H+ + Tetrahydrofolate + UDP-L-Ara4FN in the cytosol_0. rxn07475 (EC 2.1.2.13), encoded by Aeromonas_bestiarum_S6_bc6__testmultiplegenomes.RAST.CDS.2630.
- Acetyl-CoA + D-Glucosamine1-phosphate => CoA + H+ + N-Acetyl-D-glucosamine1-phosphate in the cytosol_0. Acetyl-CoA:D-glucosamine-1-phosphate N-acetyltransferase (EC 2.3.1.157), encoded by Aeromonas_bestiarum_S6_bc6__testmultiplegenomes.RAST.CDS.3626 and Aeromonas_bestiarum_S6_bc6__testmultiplegenomes.RAST.CDS.3626.
- UTP + N-Acetyl-D-glucosamine1-phosphate => PPi + UDP-N-acetylglucosamine in the cytosol_0. UTP:N-acetyl-alpha-D-glucosamine-1-phosphate uridylyltransferase (EC 2.7.7.23), encoded by Aeromonas_bestiarum_S6_bc6__testmultiplegenomes.RAST.CDS.3626 and Aeromonas_bestiarum_S6_bc6__testmultiplegenomes.RAST.CDS.3626.
- UDP-N-acetylglucosamine + Phosphoenolpyruvate => Phosphate + UDP-N-acetylglucosamine enolpyruvate in the cytosol_0. Phosphoenolpyruvate UDP N acetyl D glucosamine 1 carboxyvinyl transferase (EC 2.5.1.7), encoded by Aeromonas_bestiarum_S6_bc6__testmultiplegenomes.RAST.CDS.3265.

Subsystem: Amino sugar and nucleotide sugar metabolism